Pyruvate metabolism - Paucilactobacillus nenjiangensis
KEGG pathway lnn00620
Organism: Paucilactobacillus nenjiangensis (Prokaryotes > Bacteria > Bacilli > Paucilactobacillus)
Projected from a reference pathway through KEGG orthologs, so not all of it need apply to this organism.
Class: Metabolism > Carbohydrate metabolism

[Pyruvate oxidation, pyruvate => acetyl-CoA (module M00307, complete in this genome)]
(1) Pyruvate + Thiamin diphosphate => 2-(alpha-Hydroxyethyl)thiamine diphosphate. Pyruvate + Thiamin diphosphate <=> 2-(alpha-Hydroxyethyl)thiamine diphosphate + CO2 (R00014, EC 1.2.4.1). Catalysed by pyruvate dehydrogenase E1 component subunit alpha: pdhA (F0161_07530); pyruvate dehydrogenase E1 component subunit beta: F0161_07525.
(2) 2-(alpha-Hydroxyethyl)thiamine diphosphate + Enzyme N6-(lipoyl)lysine <=> [Dihydrolipoyllysine-residue acetyltransferase] S-acetyldihydrolipoyllysine + Thiamin diphosphate (R03270, EC 1.2.4.1). Catalysed by pyruvate dehydrogenase E1 component subunit alpha: pdhA; pyruvate dehydrogenase E1 component subunit beta: F0161_07525.
(3) [Dihydrolipoyllysine-residue acetyltransferase] S-acetyldihydrolipoyllysine <=> Acetyl-CoA + Enzyme N6-(dihydrolipoyl)lysine. Acetyl-CoA + Enzyme N6-(dihydrolipoyl)lysine <=> CoA + [Dihydrolipoyllysine-residue acetyltransferase] S-acetyldihydrolipoyllysine (R02569, EC 2.3.1.12). Catalysed by pyruvate dehydrogenase E2 component (dihydrolipoyllysine-residue acetyltransferase): F0161_07520.
* Alternative to steps 1-3: Pyruvate => Acetyl-CoA. Pyruvate + CoA + NAD+ <=> Acetyl-CoA + CO2 + NADH + H+ (R00209, EC 1.2.1.104). Catalysed by pyruvate dehydrogenase E1 component subunit alpha: pdhA; pyruvate dehydrogenase E1 component subunit beta: F0161_07525; dihydrolipoyl dehydrogenase: lpdA (F0161_07515); pyruvate dehydrogenase E2 component (dihydrolipoyllysine-residue acetyltransferase): F0161_07520.
(4) Enzyme N6-(dihydrolipoyl)lysine <=> Enzyme N6-(lipoyl)lysine. Enzyme N6-(dihydrolipoyl)lysine + NAD+ <=> Enzyme N6-(lipoyl)lysine + NADH + H+ (R07618, EC 1.8.1.4). Catalysed by dihydrolipoyl dehydrogenase: lpdA.

[Phosphate acetyltransferase-acetate kinase pathway, acetyl-CoA => acetate (module M00579, complete in this genome)]
(1) Acetyl-CoA <=> Acetyl phosphate. Acetyl-CoA + Orthophosphate <=> CoA + Acetyl phosphate (R00230, EC 2.3.1.8). Catalysed by phosphate acetyltransferase: pta (F0161_08890).
(2) Acetyl phosphate <=> Acetate. ATP + Acetate <=> ADP + Acetyl phosphate (R00315, EC 2.7.2.1). Catalysed by acetate kinase: F0161_08050.

[Further reactions]
* Pyruvate <=> Phosphoenolpyruvate. ATP + Pyruvate + Orthophosphate <=> AMP + Phosphoenolpyruvate + Diphosphate (R00206, EC 2.7.9.1). Catalysed by pyruvate, orthophosphate dikinase: F0161_08865.
* Phosphoenolpyruvate => Pyruvate. ATP + Pyruvate <=> ADP + Phosphoenolpyruvate (R00200, EC 2.7.1.40). Catalysed by pyruvate kinase: pyk (F0161_06050).
* Acetyl phosphate => Acetate. Acetyl phosphate + H2O <=> Acetate + Orthophosphate (R00317, EC 3.6.1.7). Catalysed by acylphosphatase: F0161_05200.
* Pyruvate => Oxaloacetate. ATP + Pyruvate + HCO3- <=> ADP + Orthophosphate + Oxaloacetate (R00344, EC 6.4.1.1). Catalysed by pyruvate carboxylase: F0161_07490.
* Acetyl-CoA => Malonyl-CoA. ATP + Acetyl-CoA + HCO3- <=> ADP + Orthophosphate + Malonyl-CoA (R00742, EC 6.4.1.2). Catalysed by acetyl-CoA carboxylase, biotin carboxylase subunit: F0161_04490, F0161_09420, F0161_11160; acetyl-CoA carboxylase carboxyl transferase subunit alpha: F0161_09410, F0161_11170; acetyl-CoA carboxylase carboxyl transferase subunit beta: F0161_09415, F0161_11165; acetyl-CoA carboxylase biotin carboxyl carrier protein: F0161_04485, F0161_09425, F0161_11150.
* Acetyl-CoA => alpha-Isopropylmalate. alpha-Isopropylmalate + CoA <=> Acetyl-CoA + 3-Methyl-2-oxobutanoic acid + H2O (R01213, EC 2.3.3.13). Catalysed by 2-isopropylmalate synthase: F0161_02625.
* (R)-Lactate <=> Pyruvate. (R)-Lactate + NAD+ <=> Pyruvate + NADH + H+ (R00704, EC 1.1.1.28). Catalysed by D-lactate dehydrogenase: F0161_02915, F0161_07090.
* Phosphoenolpyruvate => Pyruvate. Nucleoside triphosphate + Pyruvate <=> NDP + Phosphoenolpyruvate (R02320, EC 2.7.1.40). Catalysed by pyruvate kinase: pyk.
* (S)-Malate <=> Fumarate. (S)-Malate <=> Fumarate + H2O (R01082, EC 4.2.1.2). Catalysed by fumarate hydratase, class II: F0161_06460, F0161_07190.
* (S)-Lactate <=> Pyruvate. (S)-Lactate + NAD+ <=> Pyruvate + NADH + H+ (R00703, EC 1.1.1.27). Catalysed by L-lactate dehydrogenase: F0161_08985, F0161_09700.
* (S)-Lactate <=> (R)-Lactate (R01450, EC 5.1.2.1). Catalysed by lactate racemase: larA (F0161_06435).
* Acetaldehyde <=> Acetyl-CoA. Acetaldehyde + CoA + NAD+ <=> Acetyl-CoA + NADH + H+ (R00228, EC 1.2.1.10). Catalysed by acetaldehyde dehydrogenase / alcohol dehydrogenase: adhE (F0161_01990).
* Ethanol <=> Acetaldehyde. Ethanol + NAD+ <=> Acetaldehyde + NADH + H+ (R00754, EC 1.1.1.1). Catalysed by acetaldehyde dehydrogenase / alcohol dehydrogenase: adhE; alcohol dehydrogenase, propanol-preferring: adhP (F0161_05175).
* (R)-S-Lactoylglutathione <=> Methylglyoxal. (R)-S-Lactoylglutathione <=> Glutathione + Methylglyoxal (R02530, EC 4.4.1.5). Catalysed by lactoylglutathione lyase: F0161_01430, F0161_10730.

[Modules complete in this genome]
* Phosphate acetyltransferase-acetate kinase pathway, acetyl-CoA => acetate (M00579)
* Pyruvate oxidation, pyruvate => acetyl-CoA (M00307)
